Listeria monocytogenes VIMHA007
===============================

Carbohydrate-active enzymes of this genome, by CAZy family (locus or protein name [GenBank protein]).
Taxonomy ID: 1639
Lineage: cellular organisms; Bacteria; Bacillati; Bacillota; Bacilli; Caryophanales; Listeriaceae; Listeria
Glycoside Hydrolases (GH) in 50 proteins; GlycosylTransferases (GT) in 17 proteins; Carbohydrate Esterases (CE) in 3 proteins; Auxiliary Activitys (AA) in 1 proteins; Carbohydrate-Binding Modules (CBM) in 11 proteins

GH1 (10): LMKH_0292 (Bglb2) [APH78251.1]; LMKH_0024 [APH77983.1]; LMKH_0277 (Bglb1) [APH78236.1]; LMKH_0608 (Gmud2) [APH78567.1]; LMKH_2822 (BglC) [APH80781.1]; LMKH_2832 (BglA) [APH80791.1]; LMKH_0399 (Gmud1) [APH78358.1]; LMKH_0939 (Bglb3) [APH78898.1]; LMKH_0347 [APH78306.1]; LMKH_0324 (LacG) [APH78283.1]
GH3 (2): LMKH_1784 (Bglx1) [APH79743.1]; LMKH_2843 (Bglx2) [APH80802.1]
GH4 (2): LMKH_0554 [APH78513.1]; LMKH_0569 [APH78528.1]
GH13 (8): LMKH_0273 (fragment) [APH78232.1]; LMKH_2899 [APH80858.1]; LMKH_0881 (Trec1) [APH78840.1]; LMKH_2793 [APH80752.1]; LMKH_0272 (fragment) [APH78231.1]; LMKH_0197 (Mall1) [APH78156.1]; LMKH_0271 (Mall2) [APH78230.1]; LMKH_1312 (Trec2) [APH79271.1]
GH18 (1): LMKH_1944 (ChiD) [APH79903.1]
GH18+CBM5 (1): LMKH_0125 (ChiA) [APH78084.1]
GH23 (2): LMKH_0755 [APH78714.1]; LMKH_2312 [APH80271.1]
GH31 (2): LMKH_0195 [APH78154.1]; LMKH_0196 [APH78155.1]
GH31+CBM35 (1): LMKH_2502 [APH80461.1]
GH31+CBM35+CBM35+CBM61 (1): LMKH_2500 [APH80459.1]
GH38 (5): LMKH_0432 (Mngb1) [APH78391.1]; LMKH_2070 (Mngb3) [APH80029.1]; LMKH_2071 (Mngb4) [APH80030.1]; LMKH_0458 (Mngb2) [APH78417.1]; LMKH_2792 (Mngb5) [APH80751.1]
GH65 (2): LMKH_2892 [APH80851.1]; LMKH_2187 (YvdK) [APH80146.1]
GH73 (5): LMKH_1209 (Flgj1) [APH79168.1]; LMKH_1092 [APH79051.1]; LMKH_1210 [APH79169.1]; LMKH_2271 [APH80230.1]; LMKH_2650 [APH80609.1]
GH73+CBM50+CBM50+CBM50+CBM50 (1): LMKH_2750 (Mura3) [APH80709.1]
GH94 (1): LMKH_1783 [APH79742.1]
GH125 (1): LMKH_2069 [APH80028.1]
GH126 (1): LMKH_1975 [APH79934.1]
GH130 (1): LMKH_0883 [APH78842.1]
GH140 (1): LMKH_1056 (fragment) [APH79015.1]
GH170 (1): LMKH_1773 [APH79732.1]
GT2 (6): LMKH_0726 [APH78685.1]; LMKH_1095 [APH79054.1]; LMKH_0562 [APH78521.1]; LMKH_1100 (fragment) [APH79059.1]; LMKH_2812 [APH80771.1]; LMKH_1093 (fragment) [APH79052.1]
GT4 (2): LMKH_2612 (CpoA) [APH80571.1]; LMKH_2613 [APH80572.1]
GT26 (1): LMKH_2580 (TarA) [APH80539.1]
GT28 (1): LMKH_2099 (MurG) [APH80058.1]
GT51 (2): LMKH_1954 (Pona1) [APH79913.1]; LMKH_2332 (Pona2) [APH80291.1]
GT108 (1): LMKH_0882 [APH78841.1]
GT119 (4): LMKH_2747 [APH80706.1]; LMKH_2481 [APH80440.1]; LMKH_2482 [APH80441.1]; LMKH_2746 [APH80705.1]
CE4 (1): LMKH_0446 (PgdA) [APH78405.1]
CE9 (2): LMKH_0975 (Naga1) [APH78934.1]; LMKH_2173 (Naga2) [APH80132.1]
AA10+CBM5+CBM5 (1): LMKH_2524 [APH80483.1]
CBM34+GH13 (1): LMKH_2192 [APH80151.1]
CBM50 (2): LMKH_0900 [APH78859.1]; LMKH_2003 [APH79962.1]
CBM50+CBM50 (2): LMKH_2581 [APH80540.1]; LMKH_0616 [APH78575.1]